# Ighv1-81
Organism: Mus musculus (translated from human by orthology)
Identifier: A0A075B5Y4

Regulation collected from pathway and interaction resources:
Arid3a (AT-rich interactive domain-containing protein 3A) acts on Ighv1-81 [SPIKE; PMID 12193717]
Foxp3 (Forkhead box protein P3) regulates transcription of Ighv1-81 [HTRIdb; PMID 20554955]
Transcription factors without a cited paper, each regulates transcription of Ighv1-81: Arid3a [TFe, DoRothEA confidence A]